IMP biosynthesis via de novo pathway in Deinococcus marmoris

Class: Purine metabolism. Proteins placed by automatic annotation (unreviewed entries).

Sub-pathway: IMP from 5-formamido-1-(5-phospho-D-ribosyl)imidazole-4-carboxamide
Step 1 of 1: IMP cyclohydrolase (EC 3.5.4.10); phosphoribosylaminoimidazolecarboxamide formyltransferase (EC 2.1.2.3). Genes: purH (BOO71_0013588, A0A1U7NSI5)
  IMP + H2O = 5-formamido-1-(5-phospho-D-ribosyl)imidazole-4-carboxamide [RHEA:18445]
  (6R)-10-formyltetrahydrofolate + 5-amino-1-(5-phospho-beta-D-ribosyl)imidazole-4-carboxamide = 5-formamido-1-(5-phospho-D-ribosyl)imidazole-4-carboxamide + (6S)-5,6,7,8-tetrahydrofolate [RHEA:22192]

Sub-pathway: N(1)-(5-phospho-D-ribosyl)glycinamide from 5-phospho-alpha-D-ribose 1-diphosphate
Step 1 of 2: amidophosphoribosyltransferase (EC 2.4.2.14). Genes: purF (BOO71_0010738, A0A1U7NV87)
  5-phospho-beta-D-ribosylamine + L-glutamate + diphosphate = 5-phospho-alpha-D-ribose 1-diphosphate + L-glutamine + H2O [RHEA:14905]
Step 2 of 2: phosphoribosylamine--glycine ligase (EC 6.3.4.13). Genes: purD (BOO71_0000844, A0A1U7P4H7)
  5-phospho-beta-D-ribosylamine + glycine + ATP = N(1)-(5-phospho-beta-D-ribosyl)glycinamide + ADP + phosphate + H(+) [RHEA:17453]

Sub-pathway: N(2)-formyl-N(1)-(5-phospho-D-ribosyl)glycinamide from N(1)-(5-phospho-D-ribosyl)glycinamide (10-formyl THF route)
Step 1 of 1: phosphoribosylglycinamide formyltransferase 1 (EC 2.1.2.2). Genes: purN (BOO71_0014005, A0A1U7NSA8)
  N(1)-(5-phospho-beta-D-ribosyl)glycinamide + (6R)-10-formyltetrahydrofolate = N(2)-formyl-N(1)-(5-phospho-beta-D-ribosyl)glycinamide + (6S)-5,6,7,8-tetrahydrofolate + H(+) [RHEA:15053]

Sub-pathway: 5-amino-1-(5-phospho-D-ribosyl)imidazole from N(2)-formyl-N(1)-(5-phospho-D-ribosyl)glycinamide
Step 1 of 2: phosphoribosylformylglycinamidine synthase (EC 6.3.5.3). Genes: purL (BOO71_0010735, A0A1U7NV89), purS (BOO71_0010717, A0A1U7NVA2)
  N(2)-formyl-N(1)-(5-phospho-beta-D-ribosyl)glycinamide + L-glutamine + ATP + H2O = 2-formamido-N(1)-(5-O-phospho-beta-D-ribosyl)acetamidine + L-glutamate + ADP + phosphate + H(+) [RHEA:17129]
Step 1 of 2: phosphoribosylformylglycinamidine synthase (EC 6.3.5.3); glutaminase (EC 3.5.1.2). Genes: purQ (BOO71_0010723, A0A1U7NV84)
  N(2)-formyl-N(1)-(5-phospho-beta-D-ribosyl)glycinamide + L-glutamine + ATP + H2O = 2-formamido-N(1)-(5-O-phospho-beta-D-ribosyl)acetamidine + L-glutamate + ADP + phosphate + H(+) [RHEA:17129]
  L-glutamine + H2O = L-glutamate + NH4(+) [RHEA:15889]
Step 2 of 2: phosphoribosylformylglycinamidine cyclo-ligase (EC 6.3.3.1). Genes: purM (BOO71_0004591, A0A1U7P0Z4)
  2-formamido-N(1)-(5-O-phospho-beta-D-ribosyl)acetamidine + ATP = 5-amino-1-(5-phospho-beta-D-ribosyl)imidazole + ADP + phosphate + H(+) [RHEA:23032]

Sub-pathway: 5-amino-1-(5-phospho-D-ribosyl)imidazole-4-carboxylate from 5-amino-1-(5-phospho-D-ribosyl)imidazole (N5-CAIR route)
Step 1 of 2: 5-(carboxyamino)imidazole ribonucleotide synthase (EC 6.3.4.18). Genes: purK (BOO71_0014884, A0A1U7NR95)
  5-amino-1-(5-phospho-beta-D-ribosyl)imidazole + hydrogencarbonate + ATP = 5-carboxyamino-1-(5-phospho-D-ribosyl)imidazole + ADP + phosphate + 2 H(+) [RHEA:19317]
Step 2 of 2: 5-(carboxyamino)imidazole ribonucleotide mutase (EC 5.4.99.18). Genes: purE (BOO71_0014881, A0A1U7NR98)
  5-carboxyamino-1-(5-phospho-D-ribosyl)imidazole + H(+) = 5-amino-1-(5-phospho-D-ribosyl)imidazole-4-carboxylate [RHEA:13193]

Sub-pathway: 5-amino-1-(5-phospho-D-ribosyl)imidazole-4-carboxamide from 5-amino-1-(5-phospho-D-ribosyl)imidazole-4-carboxylate
Step 1 of 2: phosphoribosylaminoimidazolesuccinocarboxamide synthase (EC 6.3.2.6). Genes: purC (BOO71_0010714, A0A1U7NV93)
  5-amino-1-(5-phospho-D-ribosyl)imidazole-4-carboxylate + L-aspartate + ATP = (2S)-2-[5-amino-1-(5-phospho-beta-D-ribosyl)imidazole-4-carboxamido]succinate + ADP + phosphate + 2 H(+) [RHEA:22628]
Step 2 of 2: adenylosuccinate lyase (EC 4.3.2.2). Genes: BOO71_0007036 (A0A1U7NYJ4)
  (2S)-2-[5-amino-1-(5-phospho-beta-D-ribosyl)imidazole-4-carboxamido]succinate = 5-amino-1-(5-phospho-beta-D-ribosyl)imidazole-4-carboxamide + fumarate [RHEA:23920]
  N(6)-(1,2-dicarboxyethyl)-AMP = fumarate + AMP [RHEA:16853]

Sub-pathway: formate from 10-formyl-5,6,7,8-tetrahydrofolate
Step 1 of 1: formyltetrahydrofolate deformylase (EC 3.5.1.10). Genes: purU (BOO71_0009226, A0A1U7NWN0)
  (6R)-10-formyltetrahydrofolate + H2O = (6S)-5,6,7,8-tetrahydrofolate + formate + H(+) [RHEA:19833]
